Pantothenate and CoA biosynthesis in Eikenella exigua
Subsystem of 2528037.3 (emmamglass/ProbioticsAndWomensHealth), a genome-scale metabolic model of Eikenella exigua. It holds 11 reactions and 12 genes.
The model file names no subsystems; reactions are grouped by the subsystem or pathway that their identifiers have in BiGG, VMH, KEGG or MetaCyc, so a group may be only a fragment of its pathway.
The model names genes by KEGG entries, such as eex:EZJ17_09295. These are probably homologs, not this organism's own genes.

1. CoA:apo-[acyl-carrier-protein] pantetheinephosphotransferase (rxn06023_c), EC 2.7.8.-, 2.7.8.7
   CoA + apo-ACP <=> Adenosine 3-5-bisphosphate + ACP  (cytosol)
   Genes: eex:EZJ17_09295 or eex:EZJ17_06115

2. 3-CH3-2-OXOBUTANOATE-OH-CH3-XFER-RXN (rxn30578_c), EC 2.1.2.11
   H2O + 3-Methyl-2-oxobutanoate + 5-10-Methylenetetrahydrofolate <=> 2-Dehydropantoate + Tetrahydrofolate  (cytosol)
   Genes: eex:EZJ17_04445

3. Acetolactate Synthase (rxn33164_c), EC 2.2.1.6
   2 Pyruvate + H+ => CO2 + ALCTT  (cytosol)
   Genes: ecor:SAMEA4412678_1674 or rub:GBA63_11955

4. 2,3-Dihydroxy-3-Methylbutanoate:Nadp+ Oxidoreductase (Isomerizing) (rxn33637_c), EC 1.1.1.86
   ALCTT + NADPH + H+ <=> 2,3-Dihydroxy-isovalerate + NADP  (cytosol)
   Genes: eex:EZJ17_00840

5. ATP:pantothenate 4'-phosphotransferase (rxn12510_c), EC 2.7.1.33
   ATP + PAN <=> ADP + H+ + 4-phosphopantothenate  (cytosol)
   Genes: eex:EZJ17_00220

6. (R)-4'-Phosphopantothenate:L-Cysteine Ligase (rxn09177_c), EC 6.3.2.5
   4-phosphopantothenate + CTP + L-Cysteine => PPi + CMP + 2 H+ + (R)-4'-Phosphopantothenoyl-L-cysteine  (cytosol)
   Genes: eex:EZJ17_08115

7. N-[(R)-4'-Phosphopantothenoyl]-L-cysteine carboxy-lyase (rxn02341_c), EC 4.1.1.36
   (R)-4'-Phosphopantothenoyl-L-cysteine + H+ => Phosphopantetheine + CO2  (cytosol)
   Genes: eex:EZJ17_08115

8. ATP:pantothenate 4'-phosphotransferase (rxn02128_c), EC 2.7.1.33, 2.7.1.34
   Pantetheine + ATP <=> Phosphopantetheine + ADP + H+  (cytosol)
   Genes: eex:EZJ17_00220

9. Pantetheine-Phosphate Adenylyltransferase (rxn32643_c), EC 2.7.7.3
   ATP + Phosphopantetheine => PPi + Dephospho-CoA  (cytosol)
   Genes: eex:EZJ17_08355

10. Dephospho-Coa Kinase (rxn33067_c), EC 2.7.1.24
   Dephospho-CoA + ATP => ADP + CoA + H+  (cytosol)
   Genes: tli:Tlie_1173 or ntt:TAO_1727 or eex:EZJ17_08290

11. ATP:pantothenate 4'-phosphotransferase (rxn03047_c), EC 2.7.1.33
   N-Pantothenoylcysteine + ATP <=> ADP + H+ + (R)-4'-Phosphopantothenoyl-L-cysteine  (cytosol)
   Genes: eex:EZJ17_00220

Genes: eex:EZJ17_09295, eex:EZJ17_06115, tli:Tlie_1173, ntt:TAO_1727, eex:EZJ17_08290, eex:EZJ17_00840, eex:EZJ17_08115, eex:EZJ17_04445, ecor:SAMEA4412678_1674, rub:GBA63_11955, eex:EZJ17_00220, eex:EZJ17_08355